A KEGG organism pathway
Organism: Helicobacter felistomachi (Prokaryotes > Bacteria > Campylobacterota > Helicobacter)
Projected from a reference pathway through KEGG orthologs, so not all of it need apply to this organism.
Only part of this genome's gene assignments is listed here.

[Reaction sequence 1]
1. L-Serine <=> O-Acetyl-L-serine. L-Serine + Acetyl-CoA <=> O-Acetyl-L-serine + CoA (R00586, EC 2.3.1.30). Catalysed by serine O-acetyltransferase: cysE (NHP21005_03710).
2. O-Acetyl-L-serine + Hydrogen sulfide => L-Cysteine. O-Acetyl-L-serine + Hydrogen sulfide <=> L-Cysteine + Acetate (R00897, EC 2.5.1.47). Catalysed by cysteine synthase: cysK_1 (NHP21005_01670), cysK_2 (NHP21005_03720).

[Reaction sequence 2 (genes listed for only part of it)]
1. L-Aspartate => 4-Phospho-L-aspartate. ATP + L-Aspartate <=> ADP + 4-Phospho-L-aspartate (R00480, EC 2.7.2.4). Catalysed by aspartate kinase: lysC (NHP21005_06320).
2. 4-Phospho-L-aspartate => L-Aspartate 4-semialdehyde. L-Aspartate 4-semialdehyde + Orthophosphate + NADP+ <=> 4-Phospho-L-aspartate + NADPH + H+ (R02291, EC 1.2.1.11). Catalysed by aspartate-semialdehyde dehydrogenase: asd (NHP21005_18570).
3. L-Aspartate 4-semialdehyde <=> L-Homoserine. L-Homoserine + NAD+ <=> L-Aspartate 4-semialdehyde + NADH + H+ (R01773, EC 1.1.1.3). Catalysed by homoserine dehydrogenase: hom (NHP21005_03540). Alternatively: L-Homoserine + NADP+ <=> L-Aspartate 4-semialdehyde + NADPH + H+ (R01775, EC 1.1.1.3). Catalysed by homoserine dehydrogenase: hom.
4. L-Homoserine <=> O-Succinyl-L-homoserine. Reaction R01777.
5. O-Succinyl-L-homoserine => L-Cystathionine. Reaction R03260.
6. From the product of step 3: L-Homoserine => O-Phospho-L-homoserine. ATP + L-Homoserine <=> ADP + O-Phospho-L-homoserine (R01771, EC 2.7.1.39). Catalysed by homoserine kinase: thrB (NHP21005_01220).
7. O-Phospho-L-homoserine => L-Cystathionine. Reaction R13363.
8. L-Cystathionine => L-Homocysteine. L-Cystathionine + H2O <=> L-Homocysteine + Ammonia + Pyruvate (R01286, EC 4.4.1.13). Catalysed by cysteine-S-conjugate beta-lyase: metB (NHP21005_01650).
9. L-Homocysteine => L-Methionine. Reaction R00946 or R04405.

[Further reactions]
- L-Methionine => S-Adenosyl-L-methionine. Orthophosphate + Diphosphate + S-Adenosyl-L-methionine <=> ATP + L-Methionine + H2O (R00177, EC 2.5.1.6). Catalysed by S-adenosylmethionine synthetase: metK (NHP21005_16890).
- S-Adenosylmethioninamine => 5'-Methylthioadenosine. S-Adenosylmethioninamine + Putrescine <=> 5'-Methylthioadenosine + Spermidine (R01920, EC 2.5.1.16). Catalysed by spermidine synthase: speE (NHP21005_16360).
- 5'-Methylthioadenosine => 5-Methylthio-D-ribose. 5'-Methylthioadenosine + H2O <=> Adenine + 5-Methylthio-D-ribose (R01401, EC 3.2.2.9). Catalysed by adenosylhomocysteine/aminodeoxyfutalosine nucleosidase: mtnN (NHP21005_08370).
- S-Adenosyl-L-homocysteine => S-Ribosyl-L-homocysteine. S-Adenosyl-L-homocysteine + H2O <=> S-Ribosyl-L-homocysteine + Adenine (R00194, EC 3.2.2.9). Catalysed by adenosylhomocysteine/aminodeoxyfutalosine nucleosidase: mtnN.
- 2-Oxobutanoate <=> (S)-2-Aminobutanoate. (S)-2-Aminobutanoate + 2-Oxoglutarate <=> 2-Oxobutanoate + L-Glutamate (R10991, EC 2.6.1.42). Catalysed by branched-chain amino acid aminotransferase: ilvE (NHP21005_06540).
- L-Cysteine <=> Pyruvate. L-Cysteine + H2O <=> Hydrogen sulfide + Pyruvate + Ammonia (R00782, EC 4.4.1.13). Catalysed by cysteine-S-conjugate beta-lyase: metB.
- 3-Sulfino-L-alanine => 3-Sulfinylpyruvate. 3-Sulfino-L-alanine + 2-Oxoglutarate <=> 3-Sulfinylpyruvate + L-Glutamate (R02619, EC 2.6.1.1). Catalysed by aspartate aminotransferase: aspB (NHP21005_05010).
- L-Cysteine <=> Mercaptopyruvate. L-Cysteine + 2-Oxoglutarate <=> Mercaptopyruvate + Glutamate (R00896, EC 2.6.1.1). Catalysed by aspartate aminotransferase: aspB.
- L-Cysteate <=> 3-Sulfopyruvate. L-Cysteate + 2-Oxoglutarate <=> 3-Sulfopyruvate + L-Glutamate (R02433, EC 2.6.1.1). Catalysed by aspartate aminotransferase: aspB.
- L-Cystine => Thiocysteine. L-Cystine + H2O <=> Pyruvate + Ammonia + Thiocysteine (R02408, EC 4.4.1.13). Catalysed by cysteine-S-conjugate beta-lyase: metB.
- L-Serine => Dehydroalanine. L-Serine <=> Dehydroalanine + H2O (R00590, EC 4.3.1.17). Catalysed by L-serine dehydratase: sdaA (NHP21005_06270).
- 3-Phosphonooxypyruvate <=> 3-Phospho-D-glycerate. 3-Phospho-D-glycerate + NAD+ <=> 3-Phosphonooxypyruvate + NADH + H+ (R01513, EC 1.1.1.95). Catalysed by D-3-phosphoglycerate dehydrogenase / 2-oxoglutarate reductase: serA (NHP21005_05370).
- O-Phospho-L-serine => L-Cysteine. O-Phospho-L-serine + Hydrogen sulfide <=> L-Cysteine + Orthophosphate (R07274, EC 2.5.1.47). Catalysed by cysteine synthase: cysK_1, cysK_2.

Name of this pathway: Cysteine and methionine metabolism - Helicobacter felistomachi
KEGG pathway hfi00270
Class: Metabolism > Amino acid metabolism

[Modules complete in this genome]
- Cysteine biosynthesis, serine => cysteine (M00021)
